CLEC4G
Organism: Macaca mulatta

Receptors in cell-cell communication lists:
LAG3: listed by ConnectomeDB2025; inferred from the human pair; PMID 24769443
PILRA: listed by ConnectomeDB2025; inferred from the human pair; PMID 24935926
TYROBP (TYRO protein tyrosine kinase-binding protein): listed by ConnectomeDB2025; inferred from the human pair; PMID 26943817